beta-Alanine metabolism - Mycolicibacterium hassiacum
KEGG pathway mhas00410
Organism: Mycolicibacterium hassiacum (Prokaryotes > Bacteria > Actinomycetota > Mycolicibacterium)
Projected from a reference pathway through KEGG orthologs, so not all of it need apply to this organism.
Class: Metabolism > Metabolism of other amino acids

Reactions:
- Propanoyl-CoA <=> Propenoyl-CoA. Propanoyl-CoA + Oxygen <=> Propenoyl-CoA + Hydrogen peroxide (R12356, EC 1.3.3.6). Catalysed by acyl-CoA oxidase: acrC_2 (MHAS_01392).
- Propenoyl-CoA <=> 3-Hydroxypropionyl-CoA. 3-Hydroxypropionyl-CoA <=> Propenoyl-CoA + H2O (R03045, EC 4.2.1.17). Catalysed by enoyl-CoA hydratase: MHAS_00905, MHAS_01117, MHAS_02122, echA8_12 (MHAS_03255); 3-hydroxyacyl-CoA dehydrogenase / enoyl-CoA hydratase / 3-hydroxybutyryl-CoA epimerase: fadJ (MHAS_03545).
- 3-Oxopropanoate => Acetyl-CoA. 3-Oxopropanoate + CoA + NAD+ <=> Acetyl-CoA + CO2 + NADH + H+ (R00705, EC 1.2.1.18, 1.2.1.27). Catalysed by malonate-semialdehyde dehydrogenase (acetylating) / methylmalonate-semialdehyde dehydrogenase: bauC (MHAS_00275).
- 3-Oxopropanoate => Acetyl-CoA. 3-Oxopropanoate + CoA + NADP+ <=> Acetyl-CoA + CO2 + NADPH + H+ (R00706, EC 1.2.1.18). Catalysed by malonate-semialdehyde dehydrogenase (acetylating) / methylmalonate-semialdehyde dehydrogenase: bauC.
- beta-Alanine <=> 3-Oxopropanoate. beta-Alanine + 2-Oxoglutarate <=> 3-Oxopropanoate + L-Glutamate (R00908, EC 2.6.1.19). Catalysed by 4-aminobutyrate aminotransferase / (S)-3-amino-2-methylpropionate transaminase / 5-aminovalerate transaminase: gabT (MHAS_02259).
- beta-Alanine => Pantothenate. ATP + (R)-Pantoate + beta-Alanine <=> AMP + Diphosphate + Pantothenate (R02473, EC 6.3.2.1). Catalysed by pantoate--beta-alanine ligase: panC (MHAS_03820).
- L-Aspartate => beta-Alanine. L-Aspartate <=> beta-Alanine + CO2 (R00489, EC 4.1.1.11, 4.1.1.15). Catalysed by aspartate 1-decarboxylase: panD (MHAS_03819); glutamate decarboxylase: gadB (MHAS_00353).
- 3-Aminopropanal => beta-Alanine. 3-Aminopropanal + NAD+ + H2O <=> beta-Alanine + NADH + H+ (R00904, EC 1.2.1.3). Catalysed by aldehyde dehydrogenase (NAD+): geoB_1 (MHAS_00657), aldA_1 (MHAS_00723), MHAS_00765, MHAS_01019, ald_1 (MHAS_01051), ald_3 (MHAS_02468), ald_4 (MHAS_02529), geoB_3 (MHAS_03009), aldA_2 (MHAS_03015), betB (MHAS_03050), ald_5 (MHAS_03062), geoB_4 (MHAS_03122), ald_6 (MHAS_03168), ald_7 (MHAS_03431), MHAS_03643, geoB_5 (MHAS_04074), calB_2 (MHAS_04151), geoB_6 (MHAS_04563), MHAS_04974.
- 4-Aminobutyraldehyde => 4-Aminobutanoate. 4-Aminobutyraldehyde + NAD+ + H2O <=> 4-Aminobutanoate + NADH + H+ (R02549, EC 1.2.1.3). Catalysed by aldehyde dehydrogenase (NAD+): geoB_1, aldA_1, MHAS_00765, MHAS_01019, ald_1, ald_3, ald_4, geoB_3, aldA_2, betB, ald_5, geoB_4, ald_6, ald_7, MHAS_03643, geoB_5, calB_2, geoB_6, MHAS_04974.

Compounds on the reference map, across all species:
Acetyl-CoA; L-Aspartate; Malonyl-CoA; beta-Alanine; Propanoyl-CoA; Uracil; L-Histidine; 3-Oxopropanoate; Spermidine; 4-Aminobutanoate; Malonate; Carnosine; 5,6-Dihydrouracil; 4-Aminobutyraldehyde; Spermine; Propynoate; Pantothenate; Propenoyl-CoA; 1,3-Diaminopropane; 3-Hydroxypropanoate; N-Acetyl-beta-alanine; beta-Alanyl-N(pi)-methyl-L-histidine; beta-Alanyl-CoA; 3-Ureidopropionate; D-4'-Phosphopantothenate; Quinolinate; beta-Alanyl-L-arginine; beta-Alanyl-L-lysine; 3-Aminopropanal; 3-Hydroxypropionyl-CoA; beta-Nitropropanoate; 3-Aminopropiononitrile

Related pathways:
- Fatty acid biosynthesis; Pyrimidine metabolism; Alanine, aspartate and glutamate metabolism; Arginine and proline metabolism; Cyanoamino acid metabolism; Propanoate metabolism; Pantothenate and CoA biosynthesis
